# RNA processing > organelle machinery > pre-mRNA splicing > plastidial RNA splicing > group-II intron splicing > ribonuclease (RNC1)

Organism: Oropetium thomaeum
Source: MapMan bin assignment (PLAZA 5.0)

Genes assigned to this bin (1):
- Ot_Chr3_g18643

Identifier: 16.11.4.1.1.2
Parent bin: RNA processing > organelle machinery > pre-mRNA splicing > plastidial RNA splicing > group-II intron splicing
